Glycine biosynthesis in Thermococcus celericrescens

Class: Amino-acid biosynthesis. Proteins placed by automatic annotation (unreviewed entries).

Other members. Genes: glyA (APY94_00340, A0A100XZN8)
